L-glutamate biosynthesis via GLT pathway in Fibroporia radiculosa

Class: Amino-acid biosynthesis. Proteins placed by automatic annotation (unreviewed entries).

Sub-pathway: L-glutamate from 2-oxoglutarate and L-glutamine (NAD(+) route)
Step 1 of 1: glutamate synthase (NADH) (EC 1.4.1.14). Genes: FIBRA_01349 (J4I8F7)
  2 L-glutamate + NAD(+) = L-glutamine + 2-oxoglutarate + NADH + H(+) [RHEA:13753]
